A KEGG organism pathway
Organism: Ruoffia tabacinasalis (Prokaryotes > Bacteria > Bacilli > Ruoffia)
Derived from the reference map by orthology, which does not show that the pathway is active here.
Only part of this genome's gene assignments is listed here.

[Genes]
- alr (VQP54_07730): alanine racemase [K01775; EC 5.1.1.1]
- murF (VQP54_07715): UDP-N-acetylmuramoyl-tripeptide--D-alanyl-D-alanine ligase [K01929; EC 6.3.2.10]
- murG (VQP54_02870): UDP-N-acetylglucosamine--N-acetylmuramyl-(pentapeptide) pyrophosphoryl-undecaprenol N-acetylglucosamine transferase [K02563; EC 2.4.1.227]

Name of this pathway: Vancomycin resistance - Ruoffia tabacinasalis
KEGG pathway rtf01502
Class: Human Diseases > Drug resistance: antimicrobial

Vancomycin (VCM) is a glycopeptide antibiotic agent that inhibits the synthesis of peptidolgycan in the production of bacterial cell walls. It is active in most Gram-positive bacteria and acts by binding to the D-Ala-D-Ala C-terminus of pentapeptide, thus blocking the addition of subunits to the peptidoglycan backbone. The resistance to VCM was first described among enterococci in the late 1980s in Europe. Subsequently, vancomycin-resistant enteococci (VRE) have been observed in many countries. The genes encoding resistance are carried on plasmids that can tranfer themselves from cell to cell and on tranponsons that can jump from plamids to the chromosome. Up to now, at least six resistance operon types are characterized, namely VanA, VanB, VanC, VanD, VanE and VanG. The VanA and VanB operons are detected on plasmids or in the chromosome, whereas the rest are found in the chromosome. In addition, Streptomyces, which is non-pathogenic, non-glycopeptide-producing actinomycete, also shows high-level resistance to VCM. In Streptomyces, novel genes (vanK and vanJ) are characterized with no counterparts found in the resistance clusters of pathogenic bacteria. The expression of vancomycin resistance pathway is induced by the VanS-VanR two component system, and D-Ala-D-Lac or D-Ala-D-Ser dipsipeptides are formed in place of D-Ala-D-Ala dipeptide. Thus, VCM cannot bind to pentadepsipeptide[D-Lac] or pentadepsipeptide[D-Ser]. The D-Ala-D-Lac variation shows high levels of resistance to VCM, especially in VanA type, wheras the D-Ala-D-Ser variation shows low levels of resistance. The modified pepidoglycan can interact with cross-linking enzymes (PBPs), thus cell wall is successfully formed.
